Organism: Plasmodium falciparum

Inferred computationally, by protein orthology, from the curated human pathway; names of forms and residue numbers follow that pathway's proteins.

Steps in order:

Reaction 1: GMDS dehydrates GDP-Man to GDP-DHDMan
GDP-Man => GDP-DHDMan + H2O
Location: cytosol
Catalysed by: GMDS (PF3D7_0813800), GDP-mannose 4,6-dehydratase activity (EC 4.2.1.47)
Where:
  GDP-Man = GDP-alpha-D-mannose(2-)
  GDP-DHDMan = GDP-4-dehydro-6-deoxy-alpha-D-mannose(2-)
PMID: 9603974, 9525924, 23922970
Leads to: step 2

Reaction 2: GFUS dimer epimerises GDP-DHDMan to GDP-KDGal
GDP-DHDMan => GDP-KDGal
Location: cytosol
Catalysed by: GFUS dimer, isomerase activity (EC 5)
Where:
  GDP-KDGal = GDP-4-dehydro-beta-L-fucose(2-)
  GFUS dimer = complex of 2 GFUS (PF3D7_1014000)
PMID: 23774504, 8910301
Leads to: step 3

Reaction 3: GFUS dimer reduces GDP-KDGal to GDP-Fuc
H+ + GDP-KDGal + NADPH => NADP+ + GDP-Fuc
Location: cytosol
Catalysed by: GFUS dimer, GDP-L-fucose synthase activity (EC 1.1.1.271)
Where:
  GDP-Fuc = GDP-beta-L-fucose(2-)
PMID: 23774504, 8910301

Members (2): PF3D7_0813800, PF3D7_1014000

These steps make up the pathway: GDP-fucose biosynthesis
Reactome R-PFA-6787639; GO: GDP-L-fucose biosynthetic process (GO:0042350)

Part of: Synthesis of substrates in N-glycan biosythesis

PMID: 12651883